Clusters of the STRING functional association network
Organism: Dinothrombium tinctorium
Each line gives the genes, then the name.

B4U79_16473 (Bifunctional lycopene cyclase/phytoene synthase-like isoform X1); B4U79_05360 (GATA-binding factor 5-A-like protein); B4U79_01723 (Helix-loop-helix protein hen-like protein); B4U79_07208 (LIM domain only protein 3-like protein); B4U79_11553 (LIM domain only protein 3-like protein); B4U79_09110 (Transcription factor 12-like protein); B4U79_09109 (Transcription factor XE1.1-like protein); B4U79_09083 (Musculin-like protein); B4U79_05677 (Transcription factor 23-like isoform X2); B4U79_11550 (Rhombotin-like protein); B4U79_00854 (Protein big brother-like protein); B4U79_00757 (BHLH domain-containing protein); B4U79_05914 (LIM domain only protein 3-like protein); B4U79_14386 (Protein big brother-like protein); B4U79_14261 (DNA-binding protein inhibitor ID-2-like protein); B4U79_11957 (GATA-binding factor 5-A-like protein); B4U79_09751 (Protein Fer3-like protein); B4U79_12473 (Runt-like protein); B4U79_05977 (Hand-like protein); B4U79_03573 (Bifunctional lycopene cyclase/phytoene synthase-like isoform X2); B4U79_04255 (Homeobox protein orthopedia-like protein); B4U79_05626 (LIM domain-binding protein 2-like protein); B4U79_02905 (Hand-like protein); B4U79_06793 (Transcription factor GATA-5-like protein); B4U79_10930 (Helix-loop-helix protein 1-like protein); B4U79_00786 (Achaete-scute 1a-like protein); B4U79_14259 (DNA-binding protein inhibitor ID-2-like protein); B4U79_13690 (LIM domain only protein 3-like protein); B4U79_10491 (Homeobox protein orthopedia-like protein); B4U79_04145 (Transcription factor 12-like isoform X4); B4U79_04146 (Protein daughterless-like protein); B4U79_05327 (Homeobox protein Nkx-2.2-like protein); B4U79_05335 (GATA-binding factor 2-like protein); B4U79_13418 (T-box transcription factor tbx2-like protein); B4U79_00236 (Siderophore biosynthesis regulatory protein URBS1-like isoform X2); B4U79_11533 (GATA-binding factor 5-A-like protein); B4U79_04344 (Protein big brother-like protein); B4U79_08196 (Runt-related transcription factor 1-like protein); B4U79_02438 (LIM/homeobox protein Lhx9-like protein); B4U79_17762 (Bifunctional lycopene cyclase/phytoene synthase-like protein) -> RUNX1 regulates transcription of genes involved in differentiation of HSCs, and Helix loop helix domain
B4U79_05360 (GATA-binding factor 5-A-like protein); B4U79_01723 (Helix-loop-helix protein hen-like protein); B4U79_11553 (LIM domain only protein 3-like protein); B4U79_11550 (Rhombotin-like protein); B4U79_00854 (Protein big brother-like protein); B4U79_05914 (LIM domain only protein 3-like protein); B4U79_14386 (Protein big brother-like protein); B4U79_11957 (GATA-binding factor 5-A-like protein); B4U79_09751 (Protein Fer3-like protein); B4U79_12473 (Runt-like protein); B4U79_05977 (Hand-like protein); B4U79_05626 (LIM domain-binding protein 2-like protein); B4U79_02905 (Hand-like protein); B4U79_06793 (Transcription factor GATA-5-like protein); B4U79_13690 (LIM domain only protein 3-like protein); B4U79_04145 (Transcription factor 12-like isoform X4); B4U79_05327 (Homeobox protein Nkx-2.2-like protein); B4U79_05335 (GATA-binding factor 2-like protein); B4U79_13418 (T-box transcription factor tbx2-like protein); B4U79_00236 (Siderophore biosynthesis regulatory protein URBS1-like isoform X2); B4U79_11533 (GATA-binding factor 5-A-like protein); B4U79_04344 (Protein big brother-like protein); B4U79_08196 (Runt-related transcription factor 1-like protein); B4U79_02438 (LIM/homeobox protein Lhx9-like protein) -> Mixed, incl. RUNX1 regulates estrogen receptor mediated transcription, and Transcription factor GATA
B4U79_05360 (GATA-binding factor 5-A-like protein); B4U79_01723 (Helix-loop-helix protein hen-like protein); B4U79_11553 (LIM domain only protein 3-like protein); B4U79_11550 (Rhombotin-like protein); B4U79_00854 (Protein big brother-like protein); B4U79_05914 (LIM domain only protein 3-like protein); B4U79_14386 (Protein big brother-like protein); B4U79_11957 (GATA-binding factor 5-A-like protein); B4U79_12473 (Runt-like protein); B4U79_05977 (Hand-like protein); B4U79_05626 (LIM domain-binding protein 2-like protein); B4U79_02905 (Hand-like protein); B4U79_13690 (LIM domain only protein 3-like protein); B4U79_04145 (Transcription factor 12-like isoform X4); B4U79_05335 (GATA-binding factor 2-like protein); B4U79_04344 (Protein big brother-like protein); B4U79_08196 (Runt-related transcription factor 1-like protein); B4U79_02438 (LIM/homeobox protein Lhx9-like protein) -> Mixed, incl. RUNX1 regulates estrogen receptor mediated transcription, and Regulation of morphogenesis of a branching structure
B4U79_05360 (GATA-binding factor 5-A-like protein); B4U79_01723 (Helix-loop-helix protein hen-like protein); B4U79_11553 (LIM domain only protein 3-like protein); B4U79_00854 (Protein big brother-like protein); B4U79_14386 (Protein big brother-like protein); B4U79_12473 (Runt-like protein); B4U79_05977 (Hand-like protein); B4U79_05626 (LIM domain-binding protein 2-like protein); B4U79_04145 (Transcription factor 12-like isoform X4); B4U79_05335 (GATA-binding factor 2-like protein); B4U79_04344 (Protein big brother-like protein); B4U79_08196 (Runt-related transcription factor 1-like protein) -> Mixed, incl. RUNX1 regulates estrogen receptor mediated transcription, and Helix-loop-helix protein TAL-like
B4U79_01723 (Helix-loop-helix protein hen-like protein); B4U79_12473 (Runt-like protein); B4U79_05626 (LIM domain-binding protein 2-like protein); B4U79_04145 (Transcription factor 12-like isoform X4); B4U79_05335 (GATA-binding factor 2-like protein); B4U79_04344 (Protein big brother-like protein) -> Mixed, incl. RUNX1 regulates estrogen receptor mediated transcription, and Helix-loop-helix protein TAL-like
B4U79_04207 (Tubulin alpha chain); B4U79_02217 (Serine/threonine-protein kinase DCLK1-like protein); B4U79_03841 (Tubulin beta chain); B4U79_07673 (Uncharacterized protein); B4U79_03488 (Tubulin alpha chain); B4U79_05286 (Serine/threonine-protein kinase DCLK1-like protein); B4U79_02609 (Tubulin alpha chain) -> Alpha tubulin, and CaMK IV-mediated phosphorylation of CREB
B4U79_09751 (Protein Fer3-like protein); B4U79_06793 (Transcription factor GATA-5-like protein); B4U79_05327 (Homeobox protein Nkx-2.2-like protein); B4U79_13418 (T-box transcription factor tbx2-like protein); B4U79_00236 (Siderophore biosynthesis regulatory protein URBS1-like isoform X2); B4U79_11533 (GATA-binding factor 5-A-like protein) -> Transcription factor GATA, and T-box
B4U79_16473 (Bifunctional lycopene cyclase/phytoene synthase-like isoform X1); B4U79_09110 (Transcription factor 12-like protein); B4U79_09109 (Transcription factor XE1.1-like protein); B4U79_09083 (Musculin-like protein); B4U79_05677 (Transcription factor 23-like isoform X2); B4U79_14261 (DNA-binding protein inhibitor ID-2-like protein); B4U79_03573 (Bifunctional lycopene cyclase/phytoene synthase-like isoform X2); B4U79_14259 (DNA-binding protein inhibitor ID-2-like protein); B4U79_04146 (Protein daughterless-like protein); B4U79_17762 (Bifunctional lycopene cyclase/phytoene synthase-like protein) -> Mixed, incl. Positive regulation of myoblast differentiation, and DNA-binding protein inhibitor
B4U79_16473 (Bifunctional lycopene cyclase/phytoene synthase-like isoform X1); B4U79_09109 (Transcription factor XE1.1-like protein); B4U79_03573 (Bifunctional lycopene cyclase/phytoene synthase-like isoform X2); B4U79_14259 (DNA-binding protein inhibitor ID-2-like protein); B4U79_04146 (Protein daughterless-like protein) -> Positive regulation of myoblast differentiation, and E-box binding
B4U79_02899 (Nuclear transcription factor Y subunit gamma-like protein); B4U79_04723 (ETS domain-containing protein Elk-3-like isoform X2); B4U79_00857 (MKL/myocardin-like protein 1); B4U79_05336 (GATA-binding factor 2-like protein); B4U79_17341 (Zinc finger protein ush-like protein); B4U79_03783 (Serum Response Factor-like protein); B4U79_05719 (Whn transcription factor-like protein); B4U79_11984 (GATA-binding factor 5-A-like protein); B4U79_02934 (Nuclear transcription factor Y subunit alpha-like protein); B4U79_10277 (Uncharacterized protein); B4U79_05892 (Uncharacterized protein); B4U79_10734 (Nuclear transcription factor Y subunit beta-like protein); B4U79_02805 (SAM pointed domain-containing Ets transcription factor-like protein) -> Mixed, incl. CCAAT-binding factor complex, and Zinc finger binding to DNA consensus sequence [AT]GATA[AG]
B4U79_04723 (ETS domain-containing protein Elk-3-like isoform X2); B4U79_03783 (Serum Response Factor-like protein); B4U79_05719 (Whn transcription factor-like protein); B4U79_11984 (GATA-binding factor 5-A-like protein); B4U79_02805 (SAM pointed domain-containing Ets transcription factor-like protein) -> Ets domain, and Transcription factor, MADS-box
B4U79_02899 (Nuclear transcription factor Y subunit gamma-like protein); B4U79_05336 (GATA-binding factor 2-like protein); B4U79_17341 (Zinc finger protein ush-like protein); B4U79_02934 (Nuclear transcription factor Y subunit alpha-like protein); B4U79_10277 (Uncharacterized protein); B4U79_10734 (Nuclear transcription factor Y subunit beta-like protein) -> CCAAT-binding factor complex, and Zinc finger binding to DNA consensus sequence [AT]GATA[AG]
B4U79_06204 (Single-stranded DNA-binding protein 3-like protein); B4U79_08261 (Fringe glycosyltransferase-like protein); B4U79_04100 (Single-stranded DNA-binding protein 3-like protein); B4U79_02437 (LIM/homeobox protein Lhx2-like protein); B4U79_08263 (Beta-1:3-N-acetylglucosaminyltransferase radical fringe-like protein); B4U79_07800 (LIM/homeobox protein Lhx1-like protein); B4U79_13691 (LIM domain only protein 3-like protein); B4U79_11397 (LIM/homeobox protein Lhx3-like isoform X2); B4U79_05178 (LIM/homeobox protein Lhx9-like protein); B4U79_14862 (LIM class homeodomain transcription factor: islet subclass-like protei) -> Mixed, incl. O-fucosylpeptide 3-beta-N-acetylglucosaminyltransferase activity, and Single-stranded DNA binding protein, SSDP
B4U79_06204 (Single-stranded DNA-binding protein 3-like protein); B4U79_04100 (Single-stranded DNA-binding protein 3-like protein); B4U79_07800 (LIM/homeobox protein Lhx1-like protein); B4U79_11397 (LIM/homeobox protein Lhx3-like isoform X2); B4U79_14862 (LIM class homeodomain transcription factor: islet subclass-like protei) -> Single-stranded DNA binding protein, SSDP, and Muscle cell fate determination
B4U79_08261 (Fringe glycosyltransferase-like protein); B4U79_02437 (LIM/homeobox protein Lhx2-like protein); B4U79_08263 (Beta-1:3-N-acetylglucosaminyltransferase radical fringe-like protein); B4U79_13691 (LIM domain only protein 3-like protein); B4U79_05178 (LIM/homeobox protein Lhx9-like protein) -> O-fucosylpeptide 3-beta-N-acetylglucosaminyltransferase activity, and Regulation of morphogenesis of a branching structure
B4U79_06281 (Homeobox domain-containing protein-like protein); B4U79_02160 (Aristaless-related homeobox protein-like protein); B4U79_13555 (Homeobox domain-containing protein); B4U79_02462 (T-cell leukemia homeobox protein 3-like protein); B4U79_08374 (Homeobox domain-containing protein-like protein); B4U79_10900 (Aristaless-related homeobox protein-like protein); B4U79_10764 (Homeobox protein ARX-like protein) -> T-cell leukemia homeobox protein 1/2/3, and Homeobox, conserved site
B4U79_04317 (Dorsal root ganglia homeobox protein-like protein); B4U79_04595 (Pox-meso-like protein); B4U79_10736 (Extradenticle 2-like protein); B4U79_09560 (Homeobox protein caupolican-like protein); B4U79_12461 (Homothorax-1-like protein); B4U79_09021 (Homeobox protein slou-like protein); B4U79_03186 (Homeobox protein PKNOX2-like protein); B4U79_14913 (Homeobox protein unc-4-like protein); B4U79_05116 (Homeobox protein HMX2-like protein); B4U79_02451 (Ultrabithorax protein-like protein); B4U79_03927 (Alkylglycerol monooxygenase-like isoform X1); B4U79_13384 (Motor neuron and pancreas homeobox protein 1-like protein); B4U79_09559 (Homeobox protein caupolican-like protein); B4U79_06992 (Homeobox protein BarH-like 1-like protein); B4U79_03011 (Developing brain homeobox-like protein); B4U79_11601 (Short stature homeobox protein-like protein); B4U79_01420 (Iroquois-class homeodomain protein IRX-6-like protein); B4U79_14916 (Homeobox domain-containing protein); B4U79_12457 (Homeobox protein Meis1-like protein); B4U79_06229 (LIM/homeobox protein Awh-like isoform X2); B4U79_02222 (Hematopoietically-expressed homeobox protein Hhex-like protein); B4U79_12374 (Hematopoietically-expressed homeobox protein HHEX-like isoform X2); B4U79_07072 (Homeodomain protein 3-like protein); B4U79_10179 (Homeobox protein B-H1-like protein); B4U79_03586 (Homeobox protein-like protein); B4U79_01814 (Distal-less-like protein); B4U79_01812 (Distal-less-like protein); B4U79_06170 (Protein tiptop-like protein); B4U79_01366 (Homeobox protein GHOX-7-like protein); B4U79_16065 (Hematopoietically-expressed homeobox protein Hhex-like protein); B4U79_09865 (Homeobox protein dbx-like protein); B4U79_10741 (PBC domain-containing protein); B4U79_10738 (PBC domain-containing protein) -> Homeobox domain, and PBC domain
B4U79_10736 (Extradenticle 2-like protein); B4U79_09560 (Homeobox protein caupolican-like protein); B4U79_12461 (Homothorax-1-like protein); B4U79_09021 (Homeobox protein slou-like protein); B4U79_03186 (Homeobox protein PKNOX2-like protein); B4U79_14913 (Homeobox protein unc-4-like protein); B4U79_05116 (Homeobox protein HMX2-like protein); B4U79_02451 (Ultrabithorax protein-like protein); B4U79_03927 (Alkylglycerol monooxygenase-like isoform X1); B4U79_13384 (Motor neuron and pancreas homeobox protein 1-like protein); B4U79_09559 (Homeobox protein caupolican-like protein); B4U79_03011 (Developing brain homeobox-like protein); B4U79_11601 (Short stature homeobox protein-like protein); B4U79_01420 (Iroquois-class homeodomain protein IRX-6-like protein); B4U79_14916 (Homeobox domain-containing protein); B4U79_12457 (Homeobox protein Meis1-like protein); B4U79_02222 (Hematopoietically-expressed homeobox protein Hhex-like protein); B4U79_12374 (Hematopoietically-expressed homeobox protein HHEX-like isoform X2); B4U79_07072 (Homeodomain protein 3-like protein); B4U79_10179 (Homeobox protein B-H1-like protein); B4U79_03586 (Homeobox protein-like protein); B4U79_01814 (Distal-less-like protein); B4U79_01812 (Distal-less-like protein); B4U79_06170 (Protein tiptop-like protein); B4U79_16065 (Hematopoietically-expressed homeobox protein Hhex-like protein); B4U79_10741 (PBC domain-containing protein); B4U79_10738 (PBC domain-containing protein) -> Mixed, incl. Homeobox KN domain, and Homeobox domain, metazoa
B4U79_10736 (Extradenticle 2-like protein); B4U79_09560 (Homeobox protein caupolican-like protein); B4U79_12461 (Homothorax-1-like protein); B4U79_09021 (Homeobox protein slou-like protein); B4U79_03186 (Homeobox protein PKNOX2-like protein); B4U79_05116 (Homeobox protein HMX2-like protein); B4U79_02451 (Ultrabithorax protein-like protein); B4U79_03927 (Alkylglycerol monooxygenase-like isoform X1); B4U79_13384 (Motor neuron and pancreas homeobox protein 1-like protein); B4U79_09559 (Homeobox protein caupolican-like protein); B4U79_01420 (Iroquois-class homeodomain protein IRX-6-like protein); B4U79_14916 (Homeobox domain-containing protein); B4U79_12457 (Homeobox protein Meis1-like protein); B4U79_02222 (Hematopoietically-expressed homeobox protein Hhex-like protein); B4U79_12374 (Hematopoietically-expressed homeobox protein HHEX-like isoform X2); B4U79_07072 (Homeodomain protein 3-like protein); B4U79_01814 (Distal-less-like protein); B4U79_01812 (Distal-less-like protein); B4U79_06170 (Protein tiptop-like protein); B4U79_16065 (Hematopoietically-expressed homeobox protein Hhex-like protein); B4U79_10741 (PBC domain-containing protein); B4U79_10738 (PBC domain-containing protein) -> Mixed, incl. Homeobox KN domain, and PBC domain
B4U79_10736 (Extradenticle 2-like protein); B4U79_09560 (Homeobox protein caupolican-like protein); B4U79_12461 (Homothorax-1-like protein); B4U79_03186 (Homeobox protein PKNOX2-like protein); B4U79_05116 (Homeobox protein HMX2-like protein); B4U79_02451 (Ultrabithorax protein-like protein); B4U79_03927 (Alkylglycerol monooxygenase-like isoform X1); B4U79_12457 (Homeobox protein Meis1-like protein); B4U79_12374 (Hematopoietically-expressed homeobox protein HHEX-like isoform X2); B4U79_07072 (Homeodomain protein 3-like protein); B4U79_01814 (Distal-less-like protein); B4U79_01812 (Distal-less-like protein); B4U79_06170 (Protein tiptop-like protein); B4U79_10741 (PBC domain-containing protein); B4U79_10738 (PBC domain-containing protein) -> Mixed, incl. Homeobox KN domain, and PBC domain
B4U79_10736 (Extradenticle 2-like protein); B4U79_12461 (Homothorax-1-like protein); B4U79_03186 (Homeobox protein PKNOX2-like protein); B4U79_02451 (Ultrabithorax protein-like protein); B4U79_03927 (Alkylglycerol monooxygenase-like isoform X1); B4U79_12457 (Homeobox protein Meis1-like protein); B4U79_07072 (Homeodomain protein 3-like protein); B4U79_06170 (Protein tiptop-like protein); B4U79_10741 (PBC domain-containing protein); B4U79_10738 (PBC domain-containing protein) -> PBC domain, and Homeobox KN domain
B4U79_10736 (Extradenticle 2-like protein); B4U79_12461 (Homothorax-1-like protein); B4U79_12457 (Homeobox protein Meis1-like protein); B4U79_06170 (Protein tiptop-like protein); B4U79_10738 (PBC domain-containing protein) -> PBC domain, and Long-term synaptic potentiation
B4U79_00613 (Transducin-like enhancer protein 4); B4U79_07763 (Hairy/enhancer-of-split related with YRPW motif protein-like protein); B4U79_04913 (Neurogenin-1-like protein); B4U79_03109 (Achaete-scute 1-like protein); B4U79_15724 (Deadpan-like protein); B4U79_07683 (Homeobox protein slou-like protein); B4U79_03845 (Geranylgeranyl transferase type-1 subunit beta-like protein); B4U79_05797 (Pancreas transcription factor 1 subunit alpha-like protein); B4U79_01544 (Protein pangolin:-like isoforms A/H/I); B4U79_08642 (Gastrula zinc finger protein XlCGF52.1-like protein); B4U79_10649 (Hepatocyte nuclear factor 6-like isoform X3); B4U79_11518 (Engrailed-like protein); B4U79_18181 (Protein hairy-like protein); B4U79_07816 (Deadpan-like protein); B4U79_07815 (Deadpan-like protein); B4U79_15327 (Class E basic helix-loop-helix protein 23-like protein); B4U79_06169 (Transducin-like enhancer protein 4); B4U79_13542 (Homeobox protein orthopedia-like protein); B4U79_04752 (Deadpan-like protein); B4U79_04541 (Homeobox protein Nkx-6.2-like protein); B4U79_02352 (Transducin-like enhancer protein 4); B4U79_02354 (Transducin-like enhancer protein 1); B4U79_02353 (Transducin-like enhancer protein 4); B4U79_01697 (MDS1 and EVI1 complex locus protein EVI1-A-like protein); B4U79_00641 (Neurogenin-1-like protein); B4U79_10829 (C-terminal-binding protein-like protein) -> Mixed, incl. Primary sex determination, and Regulation of beta-cell development
B4U79_00613 (Transducin-like enhancer protein 4); B4U79_07763 (Hairy/enhancer-of-split related with YRPW motif protein-like protein); B4U79_04913 (Neurogenin-1-like protein); B4U79_03109 (Achaete-scute 1-like protein); B4U79_15724 (Deadpan-like protein); B4U79_03845 (Geranylgeranyl transferase type-1 subunit beta-like protein); B4U79_01544 (Protein pangolin:-like isoforms A/H/I); B4U79_11518 (Engrailed-like protein); B4U79_18181 (Protein hairy-like protein); B4U79_07816 (Deadpan-like protein); B4U79_07815 (Deadpan-like protein); B4U79_06169 (Transducin-like enhancer protein 4); B4U79_04752 (Deadpan-like protein); B4U79_02352 (Transducin-like enhancer protein 4); B4U79_02354 (Transducin-like enhancer protein 1); B4U79_02353 (Transducin-like enhancer protein 4); B4U79_01697 (MDS1 and EVI1 complex locus protein EVI1-A-like protein); B4U79_00641 (Neurogenin-1-like protein); B4U79_10829 (C-terminal-binding protein-like protein) -> Mixed, incl. Primary sex determination, and Repression of WNT target genes
B4U79_00613 (Transducin-like enhancer protein 4); B4U79_01544 (Protein pangolin:-like isoforms A/H/I); B4U79_11518 (Engrailed-like protein); B4U79_18181 (Protein hairy-like protein); B4U79_07816 (Deadpan-like protein); B4U79_06169 (Transducin-like enhancer protein 4); B4U79_02352 (Transducin-like enhancer protein 4); B4U79_02354 (Transducin-like enhancer protein 1); B4U79_02353 (Transducin-like enhancer protein 4); B4U79_01697 (MDS1 and EVI1 complex locus protein EVI1-A-like protein); B4U79_10829 (C-terminal-binding protein-like protein) -> Repression of WNT target genes, and RUNX2 regulates osteoblast differentiation
B4U79_00613 (Transducin-like enhancer protein 4); B4U79_11518 (Engrailed-like protein); B4U79_18181 (Protein hairy-like protein); B4U79_02354 (Transducin-like enhancer protein 1); B4U79_02353 (Transducin-like enhancer protein 4) -> HMG box domain binding, and RUNX2 regulates osteoblast differentiation
B4U79_04913 (Neurogenin-1-like protein); B4U79_03109 (Achaete-scute 1-like protein); B4U79_15724 (Deadpan-like protein); B4U79_07815 (Deadpan-like protein); B4U79_04752 (Deadpan-like protein); B4U79_00641 (Neurogenin-1-like protein) -> Hairy Orange, and Negative regulation of chemotaxis
B4U79_08603 (Uncharacterized protein); B4U79_08026 (CAP-Gly domain-containing linker protein 1-like isoform X5); B4U79_06094 (Cytoskeleton-associated protein 5-like protein); B4U79_15181 (Kinesin-like protein); B4U79_13708 (Microtubule-associated protein RP/EB family member 1-like protein) -> Microtubule plus-end binding, and RHO GTPases activate IQGAPs
B4U79_05797 (Pancreas transcription factor 1 subunit alpha-like protein); B4U79_08642 (Gastrula zinc finger protein XlCGF52.1-like protein); B4U79_10649 (Hepatocyte nuclear factor 6-like isoform X3); B4U79_15327 (Class E basic helix-loop-helix protein 23-like protein); B4U79_04541 (Homeobox protein Nkx-6.2-like protein) -> CUT domain, and Regulation of beta-cell development
B4U79_02642 (Homeobox protein ceh-30-like protein); B4U79_02876 (Homeobox protein HMX3-like protein); B4U79_14849 (Putative T-box protein H15-like protein); B4U79_15000 (Homeobox protein ceh-30-like protein); B4U79_14407 (TAR DNA-binding protein 43-like protein); B4U79_01612 (Uncharacterized protein); B4U79_03245 (T-box transcription factor-like protein); B4U79_03246 (T-box transcription factor TBX10-like protein); B4U79_11205 (Paired box protein Pax-3-like protein); B4U79_01813 (Homeobox protein ceh-30-like protein); B4U79_14848 (T-box transcription factor TBX20-like protein) -> Mixed, incl. T-box superfamily, and Homeobox domain, metazoa
B4U79_14849 (Putative T-box protein H15-like protein); B4U79_14407 (TAR DNA-binding protein 43-like protein); B4U79_01612 (Uncharacterized protein); B4U79_11205 (Paired box protein Pax-3-like protein); B4U79_01813 (Homeobox protein ceh-30-like protein) -> Mixed, incl. Domain first found  in the mice T locus (Brachyury) protein, and DNA-binding transcription repressor activity
B4U79_09710 (Transcription factor Sox-11-like protein); B4U79_16685 (snRNA-activating protein complex subunit 4-like protein); B4U79_02319 (Doublesex-and mab-3-related transcription factor B1-like protein); B4U79_06243 (Homeobox protein six1-like protein); B4U79_13033 (Homeobox protein); B4U79_02208 (Putative ammonium transporter 1-like protein); B4U79_06513 (Pox-meso-like protein); B4U79_08533 (Dachshund-like protein); B4U79_10373 (SOX and HMG-box containing protein-like protein); B4U79_00154 (POU domain protein); B4U79_08822 (Transcription factor Sox-9-B-like protein); B4U79_15387 (POU domain protein); B4U79_15916 (Uncharacterized protein); B4U79_08893 (Transcription factor Sox-14-like protein); B4U79_13888 (Homeotic protein spalt-major-like protein); B4U79_11712 (POU domain protein); B4U79_02209 (Transcription factor Sox-5-like protein); B4U79_00715 (Homeobox protein SIX6-like protein); B4U79_18241 (snRNA-activating protein complex subunit 4-like protein); B4U79_12593 (Paired box protein Pax-6-like isoform X3); B4U79_12995 (Uncharacterized protein); B4U79_15915 (Transcription factor Sox-7-like protein); B4U79_08895 (Transcription factor SOX-21-like protein); B4U79_00728 (Homeobox protein OTX1-like protein); B4U79_14922 (Homeobox protein six1b-like protein); B4U79_06211 (snRNA-activating protein complex subunit 3-like isoform X1); B4U79_12894 (POU domain protein); B4U79_07462 (Eyes absent homolog); B4U79_06573 (Transcription factor SOX-8-like protein); B4U79_12360 (Transcription factor SOX-8-like protein); B4U79_16736 (snRNA-activating protein complex subunit 4-like protein); B4U79_10443 (Transcription factor SOX-9-like protein); B4U79_12236 (Pituitary homeobox x-like protein); B4U79_04729 (Transcription factor Sox-11-like protein); B4U79_08887 (Transcription factor Sox-11-like protein); B4U79_00016 (Transcription factor CP2-like protein); B4U79_15388 (POU domain protein); B4U79_17918 (Lipase member I-like protein); B4U79_07461 (Eyes absent homolog) -> Mixed, incl. High mobility group box domain, and POU domain
